Organism: Sagittula stellata E-37. Proteins placed by automatic annotation (unreviewed entries).

Sub-pathway: GMP from XMP (L-Gln route)
Step 1 of 1: GMP synthase (glutamine-hydrolyzing) (EC 6.3.5.2). Genes: guaA (SSE37_06789, A3K6H3)
  XMP + L-glutamine + ATP + H2O = GMP + L-glutamate + AMP + diphosphate + 2 H(+) [RHEA:11680]

Pathway: GMP biosynthesis (purine metabolism) in Sagittula stellata E-37.
